Pathway: C5-Branched dibasic acid metabolism - Micromonospora ureilytica DB10_83
KEGG pathway mue00660
Organism: Micromonospora ureilytica DB10_83 (Prokaryotes > Bacteria > Actinomycetota > Micromonosporales)
Genes are placed on KEGG's reference pathway by orthology. The organism may not use every step.
Only part of this genome's gene assignments is listed here.
Class: Metabolism > Carbohydrate metabolism

[Reactions]
- Itaconate <=> Itaconyl-CoA. ATP + Itaconate + CoA <=> ADP + Orthophosphate + Itaconyl-CoA (R02404, EC 6.2.1.5). Catalysed by succinyl-CoA synthetase alpha subunit: sucD (ACSTAZ_30430); succinyl-CoA synthetase beta subunit: sucC (ACSTAZ_30435).
